Organism: Rattus norvegicus (translated from human by orthology)
Evidence: text mining, prediction, high-throughput screens or automatic expansion of pathway diagrams; not curated as such by hand

Text-mined or predicted regulation:
- Phosphorylation at Ser92 by Mapk1 [KEA; PMID 17570479]; Cdk2 [KEA; PMID 17570479]; Gsk3b [KEA; PMID 17570479]; A6JJR8 [KEA; PMID 17570479]
- Phosphorylation at Ser226 by Csnk1e [KEA; PMID 17570479]

Target: NP+001381675
Identifier: NP_001381675